AGORA2 Streptococcus parauberis KRS 02109: Arginine and proline metabolism
Organism: Streptococcus parauberis KRS 02109
15 reactions and 22 genes.

1. L-Arginine:glycine amidinotransferase (ARGAMDTR)
   4-Aminobutanoate + L-arginine <=> 4-Guanidinobutanoate + Ornithine  (cytosol)
   Genes: SPJ2_RS06680 or SPJ2_RS07700

2. ornithine transaminase (ORNTA), EC 2.6.1.13
   2-Oxoglutarate + Ornithine => L-Glutamate 5-semialdehyde + L-glutamate  (cytosol)

3. Glutamate-5-semialdehyde dehydrogenase, reversible (G5SDr), EC 1.2.1.41
   L-Glutamate 5-phosphate + proton + Nicotinamide adenine dinucleotide phosphate - reduced <=> L-Glutamate 5-semialdehyde + Nicotinamide adenine dinucleotide phosphate + hydrogenphosphate  (cytosol)
   Genes: 1207544.3.1546.peg

4. glutamate 5-kinase (GLU5K), EC 2.7.2.11
   ATP + L-glutamate => ADP + L-Glutamate 5-phosphate  (cytosol)
   Genes: 1207544.3.1547.peg

5. Arginine deiminase (ARGDA), EC 3.5.3.6
   L-arginine + Water => L-citrulline + Ammonium  (cytosol)
   Genes: (SPJ2_RS05360 or WP_003104748.1) or (SPJ2_RS05360 or WP_003104748.1)

6. Carbamate kinase (CBMKr), EC 2.7.2.2
   ATP + Carbon dioxide + Ammonium <=> ADP + Carbamoyl phosphate + 2 proton  (cytosol)
   Genes: SPJ2_RS05335 or WP_003103897.1

7. N-acetylornithine carbamoyltransferase (ACOCT), EC 2.1.3.9
   N(2)-acetyl-L-ornithine + Carbamoyl phosphate => N-Acetyl-L-citrulline + hydrogenphosphate  (cytosol)
   Genes: WP_003107841.1 or SPJ2_RS07695 or WP_003107519.1

8. L-Erythro-4-Hydroxyglutamate:2-Oxoglutarate Aminotransferase (EHGLAT), EC 2.6.1.1
   2-Oxoglutarate + erythro-4-hydroxy-L-glutamate(1-) => 4-hydroxy-2-oxoglutarate(2-) + L-glutamate  (cytosol)
   Genes: WP_003102759.1 or SPJ2_RS01815 or SPJ2_RS01375 or WP_003107597.1

9. 2-dehydro-3-deoxy-phosphogluconate aldolase (DDPGA), EC 4.1.2.14
   4-hydroxy-2-oxoglutarate(2-) <=> glyoxylate + Pyruvate  (cytosol)
   Genes: ((SPJ2_RS08550 or SPJ2_RS05475) and (SPJ2_RS05475 or SPJ2_RS08550)) or (SPJ2_RS08550 or SPJ2_RS05475)

10. gamma-glutamyl-gamma aminobutyric acid dehydrogenase (GGGABADr), EC 1.2.1.-
   gamma-glutamyl-gamma-butyraldehyde + Water + Nicotinamide adenine dinucleotide phosphate <=> gamma-glutamyl-gamma aminobutyric acid + 2 proton + Nicotinamide adenine dinucleotide phosphate - reduced  (cytosol)
   Genes: SPJ2_RS03500 or WP_003106934.1

11. Gamma-glutamyl-gamma aminobutyric acid dehydrogenase, NAD (GGGABARr), EC 1.2.1.-
   gamma-glutamyl-gamma-butyraldehyde + Water + Nicotinamide adenine dinucleotide <=> gamma-glutamyl-gamma aminobutyric acid + 2 proton + Nicotinamide adenine dinucleotide - reduced  (cytosol)
   Genes: WP_003106934.1 or SPJ2_RS03500

12. methylthioadenosine nucleosidase (MTAN), EC 3.2.2.16
   5-Methylthioadenosine + Water => 5-Methylthio-D-ribose + Adenine  (cytosol)
   Genes: SPJ2_RS00560 and SPJ2_RS00560

13. L-ProlineNADP+ 5-oxidoreductase (P5CRyr), EC 1.5.1.2
   Nicotinamide adenine dinucleotide phosphate + L-proline <=> 1-Pyrroline-5-carboxylate + 2 proton + Nicotinamide adenine dinucleotide phosphate - reduced  (cytosol)
   Genes: SPJ2_RS06805 or WP_004347169.1

14. L-ProlineNAD+ 5-Oxidoreductase (PRO1x), EC 1.5.1.2, 1.5.99.8
   Nicotinamide adenine dinucleotide + L-proline => 1-Pyrroline-5-carboxylate + 2 proton + Nicotinamide adenine dinucleotide - reduced  (cytosol)
   Genes: WP_004347169.1 or SPJ2_RS06805

15. Succinylarginine dihydrolase (SADH), EC 2.6.1.69
   2 Water + 2 proton + N2-Succinyl-L-arginine => Carbon dioxide + 2 Ammonium + N2-Succinyl-L-ornithine  (cytosol)
   Genes: SPJ2_RS05360 or WP_003104748.1

Genes: WP_003107841.1, SPJ2_RS07695, WP_003107519.1, SPJ2_RS06680, SPJ2_RS07700, SPJ2_RS05360, WP_003104748.1, SPJ2_RS05335, WP_003103897.1, SPJ2_RS08550, SPJ2_RS05475, WP_003102759.1, SPJ2_RS01815, SPJ2_RS01375, WP_003107597.1, 1207544.3.1546.peg, SPJ2_RS03500, WP_003106934.1, 1207544.3.1547.peg, SPJ2_RS00560, SPJ2_RS06805, WP_004347169.1